rosmarinic acid biosynthesis I in Paragemmobacter aquarius
Subsystem of Gemmobacter-aquarius (paromita98/RECONSTRUCTION-OF-GENOME-SCALE-METABOLIC-MODEL), a genome-scale metabolic model of Paragemmobacter aquarius. It holds 13 reactions and 3 genes.

- 2-Oxoglutarate + L-Tryptophan ⇌ L-Glutamate + Indolepyruvate in the cytosol. L-Tryptophan:2-oxoglutarate aminotransferase (EC 2.6.1.1, 2.6.1.57, 2.6.1.27), encoded by NZ_CP028918_1_2445599_2446780 or NZ_CP028918_1_351560_352732.
- 2-Oxoglutarate + 5-Hydroxy-L-tryptophan ⇌ L-Glutamate + 5-Hydroxyindolepyruvate in the cytosol. 5-Hydroxy-L-tryptophan:2-oxoglutarate aminotransferase (EC 2.6.1.1, 2.6.1.57, 2.6.1.27), encoded by NZ_CP028918_1_2445599_2446780 or NZ_CP028918_1_351560_352732.
- L-Phenylalanine → NH3 + (E)-Cinnamate in the cytosol. L-phenylalanine ammonia-lyase (trans-cinnamate-forming) (EC 4.3.1.23, 4.3.1.25), encoded by NZ_CP028918_1_2036855_2038330.
- ATP + CoA + (E)-Cinnamate → PPi + H+ + AMP + Cinnamoyl-CoA in the cytosol. trans-Cinnamate:CoA ligase (AMP-forming) (EC 6.2.1.12), no gene assigned.
- NAD + PLCT ⇌ H+ + NADH + Phenylpyruvate in the cytosol. Phenyllactate:NAD+ oxidoreductase (EC 1.1.1.110, 1.1.1.222), no gene assigned.
- NADP + PLCT ⇌ H+ + NADPH + Phenylpyruvate in the cytosol. Phenyllactate:NADP+ oxidoreductase (EC 1.1.1.110, 1.1.1.222), no gene assigned.
- ATP + CoA + 4-Coumarate → PPi + H+ + AMP + 4-Coumaroyl-CoA in the cytosol. 4-Coumarate:CoA ligase (AMP-forming) (EC 6.2.1.12), no gene assigned.
- ATP + CoA + Caffeate → PPi + H+ + AMP + Caffeoyl-CoA in the cytosol. Caffeate:CoA ligase (AMP-forming) (EC 6.2.1.12), no gene assigned.
- ATP + CoA + Ferulate → PPi + H+ + AMP + Feruloyl-CoA in the cytosol. Ferulate:CoA ligase (AMP-forming) (EC 6.2.1.34), no gene assigned.
- ATP + CoA + Sinapate → PPi + H+ + AMP + Sinapoyl-CoA in the cytosol. Sinapate:CoA ligase (AMP-forming) (EC 6.2.1.12), no gene assigned.
- NAD + HPL ⇌ H+ + NADH + p-hydroxyphenylpyruvate in the cytosol. 4-hydroxyphenyllactate:NAD+ oxidoreductase (EC 1.1.1.110, 1.1.1.222), no gene assigned.
- NADP + HPL ⇌ H+ + NADPH + p-hydroxyphenylpyruvate in the cytosol. 4-Hydroxyphenyllactate:NADP+ oxidoreductase (EC 1.1.1.110, 1.1.1.222), no gene assigned.
- ATP + CoA + 5-Hydroxyferulate → PPi + AMP + 5-Hydroxyferuloyl-CoA in the cytosol. 4-coumarate:CoA ligase (AMP-forming) (EC 6.2.1.12), no gene assigned.